Gut microbiome atlas model msp_1251: Pantothenate and CoA biosynthesis
Organism: unclassified Oscillibacter (metagenomic species pangenome msp_1251)
10 reactions.
The model file names no subsystems; reactions are grouped by the subsystem or pathway that their identifiers have in BiGG, VMH, KEGG or MetaCyc, so a group may be only a fragment of its pathway.

- 2 Pyruvate + H+ => CO2 + ALCTT in the cytosol. 2-Acetolactate pyruvate-lyase (carboxylating) (EC 2.2.1.6, 4.1.3.18), no gene assigned.
- NADPH + H+ + 2-Dehydropantoate => NADP + Pantoate in the cytosol. (R)-Pantoate:NADP+ 2-oxidoreductase (EC 1.1.1.169), no gene assigned.
- ATP + Pantetheine => ADP + Phosphopantetheine in the cytosol. ATP:pantothenate 4'-phosphotransferase (EC 2.7.1.33, 2.7.1.34), no gene assigned.
- ATP + Phosphopantetheine <=> PPi + Dephospho-CoA in the cytosol. ATP:pantetheine-4'-phosphate adenylyltransferase (EC 2.7.7.3), no gene assigned.
- ATP + Dephospho-CoA => ADP + CoA in the cytosol. ATP:dephospho-CoA 3'-phosphotransferase (EC 2.7.1.24), no gene assigned.
- H2O + Dephospho-CoA => AMP + Phosphopantetheine in the cytosol. Dephospho-CoA nucleotidohydrolase (EC 3.6.1.9), no gene assigned.
- ATP + N-Pantothenoylcysteine <=> ADP + (R)-4'-Phosphopantothenoyl-L-cysteine in the cytosol. ATP:pantothenate 4'-phosphotransferase (EC 2.7.1.33), no gene assigned.
- H+ + (R)-4'-Phosphopantothenoyl-L-cysteine => CO2 + Phosphopantetheine in the cytosol. N-[(R)-4'-Phosphopantothenoyl]-L-cysteine carboxy-lyase (EC 4.1.1.36), no gene assigned.
- CoA + apo-ACP => Adenosine 3-5-bisphosphate + ACP in the cytosol. CoA:apo-[acyl-carrier-protein] pantetheinephosphotransferase (EC 2.7.8.7), no gene assigned.
- ATP + PAN => ADP + 4-phosphopantothenate in the cytosol. ATP:pantothenate 4'-phosphotransferase (EC 2.7.1.33), no gene assigned.